7,8-dihydroneopterin triphosphate biosynthesis in Pseudonocardia bannensis

Class: Cofactor biosynthesis. Proteins placed by automatic annotation (unreviewed entries).

Sub-pathway: 7,8-dihydroneopterin triphosphate from GTP
Step 1 of 1: GTP cyclohydrolase I (EC 3.5.4.16). Genes: folE (HF519_19675, A0A848DN04), folE (HF519_26945, A0A848DQW7)
  GTP + H2O = 7,8-dihydroneopterin 3'-triphosphate + formate + H(+) [RHEA:17473]
